A KEGG organism pathway
Organism: Brenneria nigrifluens (Prokaryotes > Bacteria > Enterobacteria > Brenneria)
Genes are placed on KEGG's reference pathway by orthology. The organism may not use every step.

Reaction sequence 1
1) D-Glucose 1-phosphate => dTDP-glucose. dTTP + D-Glucose 1-phosphate <=> Diphosphate + dTDP-glucose (R02328, EC 2.7.7.24). Catalysed by glucose-1-phosphate thymidylyltransferase: rfbA (EH206_15240).
2) dTDP-glucose => dTDP-4-oxo-6-deoxy-D-glucose. dTDP-glucose <=> dTDP-4-oxo-6-deoxy-D-glucose + H2O (R06513, EC 4.2.1.46). Catalysed by dTDP-glucose 4,6-dehydratase: EH206_15245, EH206_01310.
3) dTDP-4-oxo-6-deoxy-D-glucose <=> dTDP-4-dehydro-beta-L-rhamnose (R06514, EC 5.1.3.13). Catalysed by dTDP-4-dehydrorhamnose 3,5-epimerase: rfbC (EH206_15235).
4) dTDP-4-dehydro-beta-L-rhamnose => dTDP-L-rhamnose. dTDP-L-rhamnose + NADP+ <=> dTDP-4-dehydro-beta-L-rhamnose + NADPH + H+ (R02777, EC 1.1.1.133). Catalysed by dTDP-4-dehydrorhamnose reductase: rfbD (EH206_15230).

Further reactions
  D-Glucose 1-phosphate <=> D-Glucose 6-phosphate (R08639, EC 5.4.2.2). Catalysed by phosphoglucomutase: EH206_15610.
  1D-myo-Inositol 3-phosphate => myo-Inositol. 1D-myo-Inositol 3-phosphate + H2O <=> myo-Inositol + Orthophosphate (R01187, EC 3.1.3.25). Catalysed by myo-inositol-1(or 4)-monophosphatase: EH206_05885.
  myo-Inositol => 2,4,6/3,5-Pentahydroxycyclohexanone. myo-Inositol + NAD+ <=> 2,4,6/3,5-Pentahydroxycyclohexanone + NADH + H+ (R01183, EC 1.1.1.18). Catalysed by myo-inositol 2-dehydrogenase / D-chiro-inositol 1-dehydrogenase: iolG (EH206_07415).
  D-Glucose => D-Glucose 6-phosphate. ATP + D-Glucose <=> ADP + D-Glucose 6-phosphate (R00299, EC 2.7.1.2). Catalysed by glucokinase: EH206_00280.

Compounds on the reference map, across all species
D-Glucose; D-Glucose 6-phosphate; D-Glucose 1-phosphate; myo-Inositol; Streptomycin; dTDP-4-dehydro-beta-L-rhamnose; 2,4,6/3,5-Pentahydroxycyclohexanone; dTDP-glucose; Streptidine 6-phosphate; Streptomycin 6-phosphate; 1-Amino-1-deoxy-scyllo-inositol; Dihydrostreptomycin 6-phosphate; 1-Amino-1-deoxy-scyllo-inositol 4-phosphate; 1-Guanidino-1-deoxy-scyllo-inositol 4-phosphate; 1D-1-Guanidino-3-amino-1,3-dideoxy-scyllo-inositol; dTDP-L-rhamnose; dTDP-L-dihydrostreptose; 1D-myo-Inositol 3-phosphate; 1-Guanidino-1-deoxy-scyllo-inositol; 1D-1-Guanidino-1-deoxy-3-dehydro-scyllo-inositol; O-(1->4)-alpha-L-Dihydrostreptosyl-streptidine 6-phosphate; NDP-N-methyl-L-glucosamine; N1-Amidinostreptamine 6-phosphate; dTDP-4-oxo-6-deoxy-D-glucose

This pathway is Streptomycin biosynthesis - Brenneria nigrifluens.
KEGG pathway bng00521
Class: Metabolism > Biosynthesis of other secondary metabolites

Streptomycin is an aminocyclitol-aminoglycoside antibiotic produced by Streptomyces griseus. Streptomycin consists of aminocyclitol (streptidine), 6-deoxyhexose (streptose), and N-methyl-L-glucosamine moieties, which are formed by independent biosynthetic pathways. All of the moieties are derived from D-glucose. The streptidine moiety is synthesized via myo-inositol, which is then oxidized at C-1 and transaminated to give scyllo-inosamine. After phosphorylation, the compound is transamidinated by arginine. The same procedure is repeated at the C-3 position. The streptose moiety is made from D-glucose via a dTDP-glucose pathway. The exact biosynthetic route for the N-methyl-L-glucosamine moiety is unknown, though the biosynthetic gene cluster have been proposed.

Modules complete in this genome
  dTDP-L-Rha biosynthesis, Glc-1P => dTDP-L-Rha (M00793)

Related pathways
  Polyketide sugar unit biosynthesis
